# Nucleotide metabolism > pyrimidines > salvage pathway

Organism: Oryza sativa ssp. indica
Source: MapMan bin assignment (PLAZA 5.0)

Nucleotide metabolism > pyrimidines > salvage pathway > uridine/cytidine kinase (UCK) (4):
OsR498G0203396500.01, OsR498G0816513700.01, OsR498G0917768300.01, OsR498G1119763500.01

Nucleotide metabolism > pyrimidines > salvage pathway > uracil phosphoribosyltransferase (UPP) (1):
OsR498G0510977000.01

Identifier: 6.2.2
Parent bin: Nucleotide metabolism > pyrimidines
Child terms with annotated genes: Nucleotide metabolism > pyrimidines > salvage pathway > uridine/cytidine kinase (UCK) (4); Nucleotide metabolism > pyrimidines > salvage pathway > uracil phosphoribosyltransferase (UPP) (1)
